Organism: Acetomicrobium hydrogeniformans
Category: Metabolite Pathway / Metabolic
Propagated by homology from SMP0002072

Description
Thiosulfate sulfurtransferase (also known as rhodanese) can facilitate the transfer of a sulfur atom from sulfur donors to nucleophilic sulfur acceptors, and it has been found in many major phyla (prokaryotic and eukaryotic). The role of thiosulfate sulfurtransferase might be the detoxification of cyanide in both bacteria and mammals, or it might also involve in formation of prosthetic groups in iron-sulfur proteins. In this pathway, thiosulfate and hydrogen cyanide have been catalyzed by thiosulfate sulfurtransferase to form thiocyanate and sulfite. Sulfite is used in later sulfur metabolism.

Genes in the diagram
GX397_08455, HMPREF1705_04050, HMPREF1705_03724, HMPREF1705_02764, GX397_08025

Compounds and other labels in the diagram
Adenosine diphosphate; Adenosine triphosphate; Hydrogen cyanide; Hydrogen Ion; Phosphate; Sulfite; Thiocyanate; Thiosulfate; Water

Pathway: Thiosulfate Disproportionation III (SMP0507837)